One subsystem of EMBL GEMs Nitrolancea hollandica Lb, a genome-scale metabolic model of Nitrolancea hollandica Lb: 11 reactions and 4 genes.
The model file names no subsystems; reactions are grouped by the subsystem or pathway that their identifiers have in BiGG, VMH, KEGG or MetaCyc, so a group may be only a fragment of its pathway.

1. Murein D,D-carboxypeptidase (murein5p3p) (periplasm), EC 3.4.16.4
   H2O + Two linked disacharide pentapeptide and tripeptide murein units (uncrosslinked, middle of chain) → D-Alanine + Two linked disacharide tetrapeptide and tripeptide murein units (uncrosslinked, middle of chain)  (periplasm)
   Genes: WP_008480151.1

2. Murein polymerizing transglycosylase
   2 Undecaprenyl-diphospho-N-acetylmuramoyl-(N-acetylglucosamine)-L-ala-D-glu-meso-2,6-diaminopimeloyl-D-ala-D-ala [cytosol] → 2 H+ [cytosol] + 2 Undecaprenyl diphosphate [cytosol] + Two linked disacharide pentapeptide murein units (uncrosslinked, middle of chain) [periplasm]
   Genes: WP_008478347.1 or WP_083856590.1

3. Murein crosslinking transpeptidase 1A:(A2pm->D-ala) (periplasm)
   Two linked disacharide pentapeptide murein units (uncrosslinked, middle of chain) → D-Alanine + Two disacharide linked murein units, pentapeptide crosslinked tetrapeptide (A2pm->D-ala) (middle of chain)  (periplasm)
   Genes: WP_008478689.1

4. Murein D,D-carboxypeptidase (murein5px4p) (periplasm), EC 3.4.16.4
   H2O + Two disacharide linked murein units, pentapeptide crosslinked tetrapeptide (A2pm->D-ala) (middle of chain) → D-Alanine + Two disacharide linked murein units, tetrapeptide corsslinked tetrapeptide (A2pm->D-ala) (middle of chain)  (periplasm)
   Genes: WP_008480151.1

5. Murein crosslinking transpeptidase 1B:(A2pm->A2pm) (periplasm)
   Two linked disacharide pentapeptide murein units (uncrosslinked, middle of chain) → D-Alanyl-D-alanine + Two disacharide linked murein units, pentapeptide corsslinked tripeptide (A2pm->A2pm) (middle of chain)  (periplasm)
   Genes: WP_008478689.1

6. Murein L,D-carboxypeptidase (murein5px3p) (periplasm), EC 3.4.17.13
   H2O + Two disacharide linked murein units, pentapeptide corsslinked tripeptide (A2pm->A2pm) (middle of chain) → D-Alanyl-D-alanine + Two disacharide linked murein units, tripeptide crosslinked tripeptide (A2pm->A2pm) (middle of chain)  (periplasm)

7. Murein D,D-carboxypeptidase (murein5p5p) (periplasm), EC 3.4.16.4
   H2O + Two linked disacharide pentapeptide murein units (uncrosslinked, middle of chain) → D-Alanine + Two linked disacharide pentapeptide and tetrapeptide murein units (uncrosslinked, middle of chain)  (periplasm)
   Genes: WP_008480151.1

8. Murein D,D-carboxypeptidase (murein5p4p) (periplasm), EC 3.4.16.4
   H2O + Two linked disacharide pentapeptide and tetrapeptide murein units (uncrosslinked, middle of chain) → D-Alanine + Two linked disacharide tetrapeptide murein units (uncrosslinked, middle of chain)  (periplasm)
   Genes: WP_008480151.1

9. Murein polymerizing transglycosylase 2 (three linked units)
   Undecaprenyl-diphospho-N-acetylmuramoyl-(N-acetylglucosamine)-L-ala-D-glu-meso-2,6-diaminopimeloyl-D-ala-D-ala [cytosol] + Two linked disacharide pentapeptide murein units (uncrosslinked, middle of chain) [periplasm] → H+ [cytosol] + Undecaprenyl diphosphate [cytosol] + Three linked disacharide pentapeptide murein units (uncrosslinked, middle of chain) [periplasm]

10. Murein crosslinking transpeptidase 1A:(A2pm->D-ala) (periplasm)
   Three linked disacharide pentapeptide murein units (uncrosslinked, middle of chain) → 2 D-Alanine + Three disacharide linked murein units (pentapeptide crosslinked tetrapeptide (A2pm->D-ala) tetrapeptide corsslinked tetrapeptide (A2pm->D-ala)) (middle of chain)  (periplasm)
   Genes: WP_008478689.1

11. Murein D,D-carboxypeptidase (murein5px4px4p) (periplasm), EC 3.4.16.4
   H2O + Three disacharide linked murein units (pentapeptide crosslinked tetrapeptide (A2pm->D-ala) tetrapeptide corsslinked tetrapeptide (A2pm->D-ala)) (middle of chain) → D-Alanine + Three disacharide linked murein units (tetrapeptide crosslinked tetrapeptide (A2pm->D-ala) & tetrapeptide corsslinked tetrapeptide (A2pm->D-ala)) (middle of chain)  (periplasm)
   Genes: WP_008480151.1

Genes: WP_008478689.1, WP_008480151.1, WP_008478347.1, WP_083856590.1

Subsystem: Murein Biosynthesis